Folate Metabolism in Streptomyces avermitilis MA 4680 NBRC 14893
Subsystem of EMBL GEMs Streptomyces avermitilis MA 4680 NBRC 14893, a genome-scale metabolic model of Streptomyces avermitilis MA 4680 NBRC 14893. It holds 11 reactions and 15 genes.
The model file names no subsystems; reactions are grouped by the subsystem or pathway that their identifiers have in BiGG, VMH, KEGG or MetaCyc, so a group may be only a fragment of its pathway.

1. Glycolaldehyde dehydrogenase (GCALDD), EC 1.2.1.21
   Glycolaldehyde + H2O + NAD+ => Glycolate + 2 H+ + NADH  (cytosol)
   Genes: WP_010982625.1 or WP_010983061.1 or WP_010984777.1 or WP_010986074.1

2. 2-amino-4-hydroxy-6-hydroxymethyldihydropteridine diphosphokinase (HPPK)
   ATP + 2 Amino 4 hydroxy 6 hydroxymethyl 7 8 dihydropteridine => AMP + H+ + 2 Amino 4 hydroxy 6 hydroxymethyl 7 8 dihydropteridine diphosphate  (cytosol)
   Genes: WP_010986093.1

3. Dihydropteroate synthase (FOLD3), EC 2.5.1.15
   4-Aminobenzoate + 2 Amino 4 hydroxy 6 hydroxymethyl 7 8 dihydropteridine diphosphate => Dihydropteroate + Diphosphate  (cytosol)
   Genes: WP_010984553.1 or WP_010986096.1

4. Methylenetetrahydrofolate dehydrogenase (NADP) (MTHFD), EC 1.5.1.5
   5,10-Methylenetetrahydrofolate + NADP+ <=> 5,10-Methenyltetrahydrofolate + NADPH  (cytosol)
   Genes: WP_010981982.1 or WP_010984873.1

5. Methenyltetrahydrofolate cyclohydrolase (MTHFC), EC 3.5.4.9
   H2O + 5,10-Methenyltetrahydrofolate <=> 10-Formyltetrahydrofolate + H+  (cytosol)
   Genes: WP_010981982.1 or WP_010984873.1

6. Formyltetrahydrofolate deformylase (FTHFD), EC 3.5.1.10
   10-Formyltetrahydrofolate + H2O => Formate + H+ + 5,6,7,8-Tetrahydrofolate  (cytosol)
   Genes: WP_010985277.1

7. Tetrahydrofolate aminomethyltransferase (THFAT), EC 2.1.2.10
   H2O + 5,10-Methenyltetrahydrofolate => 5-Formyltetrahydrofolate + H+  (cytosol)
   Genes: WP_010984850.1

8. Aminomethyltransferase (FOMETRi), EC 2.1.2.10
   5-Formyltetrahydrofolate + H+ => H2O + 5,10-Methenyltetrahydrofolate  (cytosol)
   Genes: WP_010984205.1 or WP_010985105.1

9. 5 formethyltetrahydrofolate cyclo ligase (FTHFCL), EC 6.3.3.2
   5-Formyltetrahydrofolate + ATP => ADP + 5,10-Methenyltetrahydrofolate + Phosphate  (cytosol)
   Genes: WP_010985105.1

10. Methylenetetrahydrofolate dehydrogenase  NAD (MTHFD2i), EC 1.5.1.15
   5,10-Methylenetetrahydrofolate + NAD+ => 5,10-Methenyltetrahydrofolate + NADH  (cytosol)
   Genes: WP_010981982.1 or WP_010983796.1 or WP_010984873.1

11. 5 10 methylenetetrahydrofolatereductase  NADPH (MTHFR3), EC 1.5.1.20
   2 H+ + 5,10-Methylenetetrahydrofolate + NADPH => 5-Methyltetrahydrofolate + NADP+  (cytosol)
   Genes: WP_010987501.1

Genes: WP_010984553.1, WP_010986096.1, WP_010984205.1, WP_010985105.1, WP_010985277.1, WP_010982625.1, WP_010983061.1, WP_010984777.1, WP_010986074.1, WP_010986093.1, WP_010981982.1, WP_010984873.1, WP_010983796.1, WP_010987501.1, WP_010984850.1